# Protein biosynthesis > ribosome biogenesis > large ribosomal subunit (LSU) > LSU proteome > component RPL9

Organism: Anthoceros agrestis
Source: MapMan bin assignment (PLAZA 5.0)

Genes assigned to this bin (2):
- AagrBONN_evm.TU.Sc2ySwM_228.1731
- AagrBONN_evm.TU.Sc2ySwM_368.2422

Identifier: 17.1.2.1.8
Parent bin: Protein biosynthesis > ribosome biogenesis > large ribosomal subunit (LSU) > LSU proteome
